Cell cycle organisation > mitosis and meiosis > sister chromatid separation > cohesin regulator complex
Fragaria vesca, MapMan bin assignment (PLAZA 5.0)

Identifier: 13.3.4.1
Parent bin: Cell cycle organisation > mitosis and meiosis > sister chromatid separation
Child terms with annotated genes: Cell cycle organisation > mitosis and meiosis > sister chromatid separation > cohesin regulator complex > component SMC1/TTN8 (1); Cell cycle organisation > mitosis and meiosis > sister chromatid separation > cohesin regulator complex > component SMC3/TTN7 (1); Cell cycle organisation > mitosis and meiosis > sister chromatid separation > cohesin regulator complex > mitotic-specific Kleisin-type component SCC1 (4); Cell cycle organisation > mitosis and meiosis > sister chromatid separation > cohesin regulator complex > meiotic-specific Kleisin-type component SYN1 (1); Cell cycle organisation > mitosis and meiosis > sister chromatid separation > cohesin regulator complex > component SCC3 (1)

Cell cycle organisation > mitosis and meiosis > sister chromatid separation > cohesin regulator complex > component SMC1/TTN8 (1):
FvH4_2g21371

Cell cycle organisation > mitosis and meiosis > sister chromatid separation > cohesin regulator complex > component SMC3/TTN7 (1):
FvH4_5g11061

Cell cycle organisation > mitosis and meiosis > sister chromatid separation > cohesin regulator complex > mitotic-specific Kleisin-type component SCC1 (4):
FvH4_6g00010, FvH4_6g53040, FvH4_6g53050, FvH4_7g00520

Cell cycle organisation > mitosis and meiosis > sister chromatid separation > cohesin regulator complex > meiotic-specific Kleisin-type component SYN1 (1):
- FvH4_5g35270

Cell cycle organisation > mitosis and meiosis > sister chromatid separation > cohesin regulator complex > component SCC3 (1):
- FvH4_2g24570
